Ribosome 50S subunit in Actinoalloteichus hoggarensis DSM 45943

Genome GCF_002234535.1 (Actinomycetota); 33 of 33 orthologous groups present.

- RplA, Ribosomal protein L1 (COG0081): AHOG_RS02745 (WP_093939950.1, 239 aa)
- RplB, Ribosomal protein L2 (COG0090): AHOG_RS02850 (WP_093939969.1, 277 aa)
- RplC, Ribosomal protein L3 (COG0087): AHOG_RS02835 (WP_093939966.1, 216 aa)
- RplD, Ribosomal protein L4 (COG0088): AHOG_RS02840 (WP_093939967.1, 236 aa)
- RplE, Ribosomal protein L5 (COG0094): AHOG_RS02895 (WP_093939976.1, 191 aa)
- RplF, Ribosomal protein L6P/L9E (COG0097): AHOG_RS02910 (WP_093939978.1, 179 aa)
- RplI, Ribosomal protein L9 (COG0359): AHOG_RS27845 (WP_093943950.1, 151 aa)
- RplJ, Ribosomal protein L10 (COG0244): AHOG_RS02755 (WP_093939952.1, 186 aa)
- RplK, Ribosomal protein L11 (COG0080): AHOG_RS10515 (WP_093941202.1, 143 aa)
- RplL, Ribosomal protein L7/L12 (COG0222): AHOG_RS02760 (WP_093939953.1, 128 aa)
- RplM, Ribosomal protein L13 (COG0102): AHOG_RS25975 (WP_093943658.1, 147 aa)
- RplN, Ribosomal protein L14 (COG0093): AHOG_RS02885 (WP_075738696.1, 122 aa)
- RplO, Ribosomal protein L15 (COG0200): AHOG_RS02930 (WP_093939981.1, 147 aa)
- RplP, Ribosomal protein L16/L10AE (COG0197): AHOG_RS02870 (WP_093939973.1, 139 aa)
- RplQ, Ribosomal protein L17 (COG0203): AHOG_RS03000 (WP_093939990.1, 175 aa)
- RplR, Ribosomal protein L18 (COG0256): AHOG_RS02915 (WP_169725800.1, 136 aa)
- RplS, Ribosomal protein L19 (COG0335): AHOG_RS08335 (WP_093940832.1, 119 aa)
- RplT, Ribosomal protein L20 (COG0292): AHOG_RS19265 (WP_093942589.1, 126 aa)
- RplU, Ribosomal protein L21 (COG0261): AHOG_RS07735 (WP_093940734.1, 103 aa)
- RplV, Ribosomal protein L22 (COG0091): AHOG_RS02860 (WP_093939971.1, 143 aa)
- RplW, Ribosomal protein L23 (COG0089): AHOG_RS02845 (WP_093939968.1, 99 aa)
- RplX, Ribosomal protein L24 (COG0198): AHOG_RS02890 (WP_093939975.1, 104 aa)
- RplY, Ribosomal protein L25 (general stress protein Ctc) (COG1825): AHOG_RS03465 (WP_093940070.1, 206 aa)
- RpmA, Ribosomal protein L27 (COG0211): AHOG_RS07740 (WP_093940735.1, 85 aa)
- RpmB, Ribosomal protein L28 (COG0227): AHOG_RS18770 (WP_093942524.1, 78 aa), AHOG_RS23690 (WP_069851817.1, 63 aa)
- RpmC, Ribosomal protein L29 (COG0255): AHOG_RS02875 (WP_069846398.1, 84 aa)
- RpmD, Ribosomal protein L30/L7E (COG1841): AHOG_RS02925 (WP_075738710.1, 60 aa)
- RpmE, Ribosomal protein L31 (COG0254): AHOG_RS06755 (WP_093940580.1, 70 aa), AHOG_RS18760 (WP_093942523.1, 89 aa)
- RpmF, Ribosomal protein L32 (COG0333): AHOG_RS18755 (WP_093942522.1, 51 aa), AHOG_RS23615 (WP_093943292.1, 60 aa)
- RpmG, Ribosomal protein L33 (COG0267): AHOG_RS02710 (WP_069846347.1, 54 aa), AHOG_RS18775 (WP_075741827.1, 54 aa)
- RpmH, Ribosomal protein L34 (COG0230): AHOG_RS28155 (WP_093944000.1, 45 aa)
- RpmI, Ribosomal protein L35 (COG0291): AHOG_RS19270 (WP_075744085.1, 64 aa)
- RpmJ, Ribosomal protein L36 (COG0257): AHOG_RS02975 (WP_069846422.1, 37 aa), AHOG_RS14885 (WP_093941894.1, 40 aa)
